Photosynthesis > photophosphorylation > cytochrome b6/f complex > assembly > CCB cytochrome b6 maturation system (system IV) > assembly factor (CCB1)
Fragaria vesca, MapMan bin assignment (PLAZA 5.0)

Identifier: 1.1.2.9.1.1
Parent bin: Photosynthesis > photophosphorylation > cytochrome b6/f complex > assembly > CCB cytochrome b6 maturation system (system IV)

Genes assigned to this bin (1):
- FvH4_6g54310
